One subsystem of Gut microbiome atlas model msp_0201, a genome-scale metabolic model of Akkermansia sp. KLE1605 (metagenomic species pangenome msp_0201): 11 reactions.
The model file names no subsystems; reactions are grouped by the subsystem or pathway that their identifiers have in BiGG, VMH, KEGG or MetaCyc, so a group may be only a fragment of its pathway.

reaction | equation | compartment | EC | gene rule | PMID
L-Tryotophan indole-lyase (deaminating) | H2O + L-Tryptophan => NH3 + Pyruvate + indol | cytosol | 4.1.99.1 | - | -
L-Tryptophan:oxygen 2-oxidoreductase(decarboxylating) | O2 + L-Tryptophan => H2O + CO2 + Indole-3-acetamide | cytosol | 1.13.12.3 | - | -
Indole-3-acetamide amidohydrolase | H2O + Indole-3-acetamide => NH3 + Indoleacetate | cytosol | 3.5.1.4 | - | -
N-Formylanthranilate amidohydrolase | H2O + Formylanthranilate <=> Formate + H+ + Anthranilate | cytosol | 3.5.1.9 | - | -
N-Formyl-L-kynurenine amidohydrolase | H2O + N-Formylkynurenine <=> Formate + H+ + L-Kynurenine | cytosol | 3.5.1.9 | - | -
Aryl-formylamine amidohydrolase | H2O + 5-Hydroxy-N-formylkynurenine <=> Formate + H+ + 5-Hydroxykynurenine | cytosol | 3.5.1.9 | - | -
2-Oxoadipate:lipoamde 2-oxidoreductase(decarboxylating and | NAD + CoA + 2-Oxoadipate => NADH + CO2 + Glutaryl-CoA | cytosol | 1.2.4.2, 1.8.1.4, 2.3.1.61 | - | -
Indole-3-acetaldehyde:NAD+ oxidoreductase | H2O + NAD + Indoleacetaldehyde => NADH + 2 H+ + Indoleacetate | cytosol | 1.2.1.3 | - | -
rxn02743 | H2O + H+ + o-Aminomuconate <=> NH3 + 4-Oxalocrotonate | cytosol | 3.5.99.5, 4.2.1.- | - | -
5-Hydroxyindoleacetaldehyde:NAD+ oxidoreductase | H2O + NAD + 5-Hydroxyindoleacetaldehyde => NADH + 2 H+ + 5-Hydroxyindoleacetate | cytosol | 1.2.1.3 | - | -
Hydorogen-peroxide:hydrogen-peroxide oxidoreductase | 4 O2 + 2 3-Hydroxyanthranilate => 2 H2O2 + 2 O2- + Cinnavalininate | cytosol | 1.11.1.6 | - | -

Subsystem: Tryptophan metabolism